# Cell cycle organisation > mitosis and meiosis > sister chromatid separation > spindle assembly checkpoint machinery > checkpoint protein (MAD3/BUBR1)

Organism: Oropetium thomaeum
Source: MapMan bin assignment (PLAZA 5.0)

Genes assigned to this bin (2):
- Ot_Chr1_g18466
- Ot_Chr2_g22084

Identifier: 13.3.4.5.5
Parent bin: Cell cycle organisation > mitosis and meiosis > sister chromatid separation > spindle assembly checkpoint machinery
